Glutathione biosynthesis in Pilibacter termitis

Class: Sulfur metabolism. Proteins placed by automatic annotation (unreviewed entries).

Sub-pathway: glutathione from L-cysteine and L-glutamate
Step 1 of 2: glutamate--cysteine ligase (EC 6.3.2.2). Genes: SAMN02745116_01668 (A0A1T4P5H7)
  L-cysteine + L-glutamate + ATP = gamma-L-glutamyl-L-cysteine + ADP + phosphate + H(+) [RHEA:13285]
